Thiamine biosynthesis

Organism: Citrus clementina
Source: Plant Reactome R-CCL-1119629; GO: thiamine biosynthetic process (GO:0009228)

Inferred computationally, by protein orthology, from the curated rice pathway; names of forms and residue numbers follow that pathway's proteins.

Parent pathway: Cofactor biosyntheses

Steps, following the curated links (steps without a link are placed after those that make their inputs):

Reaction 1: phosphomethylpyrimidine kinase
Equation: hydroxymethylpyrimidine phosphate + ATP => 4-amino-5-hydroxymethyl-2-methylpyrimidine-pyrophosphate + ADP
Takes place in: cytosol
Enzyme or catalyst: LOC18040554, phosphomethylpyrimidine kinase activity (EC 2.7.4.7)
Where:
  hydroxymethylpyrimidine phosphate = 4-amino-2-methyl-5-phosphooxymethylpyrimidine
  4-amino-5-hydroxymethyl-2-methylpyrimidine-pyrophosphate = 4-amino-2-methyl-5-diphosphooxymethylpyrimidine
Next: step 2

Reaction 2: thiamine-phosphate diphosphorylase
Equation: 4-methyl-5-(beta-hydroxyethyl)thiazole phosphate + 4-amino-5-hydroxymethyl-2-methylpyrimidine-pyrophosphate => TMP + PPi
Takes place in: cytosol
Enzyme or catalyst: LOC18040554, thiamine-phosphate diphosphorylase activity (EC 2.5.1.3)
Where:
  4-methyl-5-(beta-hydroxyethyl)thiazole phosphate = 4-methyl-5-(2-phosphonooxyethyl)thiazole
  TMP = thiamine(1+) monophosphate

Reaction 3: 1-deoxy-D-xylulose-5-phosphate synthase
Equation: D-glyceraldehyde-3-phosphate + PYR => 1-deoxy-D-xylulose 5-phosphate + CO2
Takes place in: cytosol
Enzyme or catalyst: 1-deoxy-D-xylulose-5-phosphate synthase, 1-deoxy-D-xylulose-5-phosphate synthase activity (EC 2.2.1.7)
Where:
  D-glyceraldehyde-3-phosphate = glyceraldehyde 3-phosphate
  PYR = pyruvate
  1-deoxy-D-xylulose-5-phosphate synthase = any of LOC18032353, LOC18054945
Leads on, in another pathway, to: 2-C-methyl-D-erythritol-4-phosphate+NADP+->1-deoxy-D-xylulose 5-phosphate+NADPH (in Methylerythritol phosphate pathway)

Genes (3): LOC18032353, LOC18040554, LOC18054945